Various types of N-glycan biosynthesis - Mandrillus leucophaeus (drill)
KEGG pathway mleu00513
Organism: Mandrillus leucophaeus (drill) (Eukaryotes > Animals > Mammals > Primates)
Genes are placed on KEGG's reference pathway by orthology. The organism may not use every step.
Class: Metabolism > Glycan biosynthesis and metabolism

Reactions:
(Glc)3 (GlcNAc)2 (Man)9 (PP-Dol)1 + Protein asparagine => Dolichyl diphosphate + (Glc)3 (GlcNAc)2 (Man)9 (Asn)1. Protein asparagine + G00008 <=> Dolichyl diphosphate + G00009 (R05976, EC 2.4.99.18). Catalysed by dolichyl-diphosphooligosaccharide---protein glycosyltransferase: STT3B (105543643), STT3A (105554709); dolichyl-diphosphooligosaccharide---protein glycosyltransferase subunit 1 (ribophorin I): RPN1 (105532964); dolichyl-diphosphooligosaccharide---protein glycosyltransferase subunit 2 (ribophorin II): RPN2 (105535797); dolichyl-diphosphooligosaccharide---protein glycosyltransferase subunit DAD1/OST2: DAD1 (105547163); dolichyl-diphosphooligosaccharide---protein glycosyltransferase subunit DDOST/WBP1: 105532246, DDOST (105546842); dolichyl-diphosphooligosaccharide---protein glycosyltransferase subunit MAGT1/TUSC3: MAGT1 (105530784), TUSC3 (105545410); oligosaccharyltransferase complex subunit OSTC: OSTC (105546580); dolichyl-diphosphooligosaccharide--protein glycosyltransferase subunit KCP2: 105538376, KRTCAP2 (105544850).
(GlcNAc)2 (Man)9 (Asn)1 => (GlcNAc)2 (Man)8 (Asn)1. H2O + G00011 <=> D-Mannose + G10694 (R06722, EC 3.2.1.209). Catalysed by endoplasmic reticulum Man9GlcNAc2 1,2-alpha-mannosidase: MAN1B1 (105543278).
(GlcNAc)2 (Man)5 (Asn)1 => (GlcNAc)3 (Man)5 (Asn)1. UDP-N-acetyl-D-glucosamine + G00012 <=> UDP + G00013 (R05983, EC 2.4.1.101). Catalysed by alpha-1,3-mannosyl-glycoprotein beta-1,2-N-acetylglucosaminyltransferase: MGAT1 (105537268).
(GlcNAc)3 (Man)5 (Asn)1 => (GlcNAc)3 (Man)3 (Asn)1. G00013 + 2 H2O <=> G00014 + 2 alpha-D-Mannose (R05984, EC 3.2.1.114). Catalysed by alpha-mannosidase II: MAN2A2 (105538487), MAN2A1 (105552522).
(GlcNAc)3 (Man)3 (Asn)1 => (GlcNAc)4 (Man)3 (Asn)1. UDP-N-acetyl-D-glucosamine + G00014 <=> UDP + G00015 (R05985, EC 2.4.1.143). Catalysed by alpha-1,6-mannosyl-glycoprotein beta-1,2-N-acetylglucosaminyltransferase: MGAT2 (105554517).
(GlcNAc)4 (Man)3 (Asn)1 => Core fucose. GDP-L-fucose + G00015 <=> GDP + Core fucose (R05988, EC 2.4.1.68). Catalysed by glycoprotein 6-alpha-L-fucosyltransferase: FUT8 (105549608).
Core fucose => (Gal)2 (GlcNAc)4 (LFuc)1 (Man)3 (Asn)1. 2 UDP-D-galactose + Core fucose <=> 2 UDP + G00017 (R05989, EC 2.4.1.38). Catalysed by beta-1,4-galactosyltransferase 1: B4GALT1 (105539643); beta-1,4-galactosyltransferase 2: B4GALT2 (105555072); beta-1,4-galactosyltransferase 3: B4GALT3 (105536753).
(GlcNAc)3 (Man)3 (Asn)1 => (GlcNAc)3 (LFuc)1 (Man)3 (Asn)1. GDP-L-fucose + G00014 <=> GDP + G10770 (R09319, EC 2.4.1.68). Catalysed by glycoprotein 6-alpha-L-fucosyltransferase: FUT8.
(Gal)1 (GlcNAc)3 (LFuc)1 (Man)3 (Asn)1 => (Gal)1 (GlcNAc)2 (LFuc)1 (Man)3 (Asn)1. G13057 + H2O <=> N-Acetyl-D-glucosamine + G13058 (R09323, EC 3.2.1.52). Catalysed by hexosaminidase: HEXD (105553276).
UDP-N-acetyl-D-glucosamine + N-Acetyl-D-glucosaminyldiphosphodolichol <=> UDP + N,N'-Chitobiosyldiphosphodolichol (R05970, EC 2.4.1.141). Catalysed by beta-1,4-N-acetylglucosaminyltransferase: ALG13 (105542805); beta-1,4-N-acetylglucosaminyltransferase: ALG14 (105547783).
GDP-D-mannose + N,N'-Chitobiosyldiphosphodolichol <=> GDP + G00003 (R05972, EC 2.4.1.142). Catalysed by beta-1,4-mannosyltransferase: ALG1 (105538578).
GDP-D-mannose + G00003 <=> GDP + G00004 (R05973, EC 2.4.1.132). Catalysed by alpha-1,3/alpha-1,6-mannosyltransferase: ALG2 (105549298).
UDP-N-acetyl-D-glucosamine + G00015 <=> UDP + G00020 (R05987, EC 2.4.1.145). Catalysed by alpha-1,3-mannosylglycoprotein beta-1,4-N-acetylglucosaminyltransferase A/B: MGAT4A (105531651), MGAT4B (105537303), MGAT4D (105543634).
G00005 + GDP-D-mannose <=> G10526 + GDP (R06127, EC 2.4.1.131). Catalysed by alpha-1,2-mannosyltransferase: ALG11 (105545727).
G10526 + GDP-D-mannose <=> G00006 + GDP (R06128, EC 2.4.1.131). Catalysed by alpha-1,2-mannosyltransferase: ALG11.
GDP-D-mannose + G00004 <=> GDP + G00005 (R06238, EC 2.4.1.257). Catalysed by alpha-1,3/alpha-1,6-mannosyltransferase: ALG2.
Dolichyl phosphate D-mannose + G00006 <=> Dolichyl phosphate + G10595 (R06258, EC 2.4.1.258). Catalysed by alpha-1,3-mannosyltransferase: ALG3 (105541025).
Dolichyl phosphate D-mannose + G10596 <=> Dolichyl phosphate + G10597 (R06260, EC 2.4.1.260). Catalysed by alpha-1,6-mannosyltransferase: ALG12 (105543608).
Dolichyl phosphate D-mannose + G10597 <=> Dolichyl phosphate + G00007 (R06261, EC 2.4.1.261). Catalysed by alpha-1,2-mannosyltransferase: 105537449.

Interactions and regulation (reference wiring, genes placed by orthology):
MGAT1 is linked to MAN2A2/MAN2A1 (relation type not given).
MAN2A2/MAN2A1 is linked to MGAT2 (relation type not given).

Other genes on the map:
ST3GAL3 (105555065): CMP-N-acetylneuraminate-beta-1,4-galactoside alpha-2,3-sialyltransferase isoform X1 [K00781; EC 2.4.3.6]
B4GALNT3 (105529907): beta-1,4-N-acetylgalactosaminyltransferase 3 [K09656; EC 2.4.1.244]
CHST8 (105541342): carbohydrate 4-sulfotransferase 8 [K09672; EC 2.8.2.-]
CHST9 (105545216): carbohydrate 4-sulfotransferase 9 [K09673; EC 2.8.2.-]
HEXA (105538684): beta-hexosaminidase subunit alpha isoform X1 [K12373; EC 3.2.1.52]
HEXB (105551379): beta-hexosaminidase subunit beta [K12373; EC 3.2.1.52]
MGAT4C (105533049): alpha-1,3-mannosylglycoprotein beta-1,4-N-acetylglucosaminyltransferase C [K13748; EC 2.4.1.201, 2.4.1.145]

Modules complete in this genome:
N-glycosylation by oligosaccharyltransferase (M00072)
